One subsystem of Chlorella Ohadii GEM (fayazsoleymani/c_ohadii_GEM), a genome-scale metabolic model of Chlorella ohadii: 8 reactions and 19 genes.
The model file names no subsystems; reactions are grouped by the subsystem or pathway that their identifiers have in BiGG, VMH, KEGG or MetaCyc, so a group may be only a fragment of its pathway.

1. NAD+-dependent isocitrate dehydrogenase, EC 1.1.1.286, 1.1.1.41
   D-threo-isocitrate [mitochondrion] + NAD+ [mitochondrion] + 7.55822e-06 prot_KAI7844692.1 [0] => CO2 [mitochondrion] + NADH [mitochondrion] + 2-oxoglutarate [mitochondrion]
   Genes: KAI7838779.1

2. 1-18:3-2-18:2-monogalactosyldiacylglycerol desaturase, EC 1.14.99.35
   1-18:3-2-18:2-monogalactosyldiacylglycerol + 2 Reduced-ferredoxins + 2 H+ + oxygen => 1-18:3-2-18:3-monogalactosyldiacylglycerol + 2 Oxidized-ferredoxins + 2 H2O  (thylakoidPlastid)
   Genes: KAI7841385.1

3. phosphoenolpyruvate carboxylase, EC 4.1.1.31
   phosphoenolpyruvate [cytoplasm] + hydrogencarbonate [cytoplasm] => pmet_PEPCARBOX-RXN [0]
   Genes: KAI7846334.1 or KAI7840424.1 or KAI7840423.1

4. L-cysteine desulfurase;cysteine desulfurtrase, EC 2.8.1.7
   L-cysteine [cytoplasm] + Unsulfurated-Sulfur-Acceptors [cytoplasm] => pmet_RXN-12588 [0]
   Genes: KAI7844863.1 or KAI7835949.1 or KAI7836613.1

5. RXN-14189, EC 1.11.1.6
   hydrogen peroxide [cytoplasm] + methanol [cytoplasm] => pmet_RXN-14189 [0]
   Genes: KAI7836612.1 or KAI7838757.1

6. tRXN_GLYCEROL-3P_mi_ch
   sn-glycerol 3-phosphate [mitochondrion] => sn-glycerol 3-phosphate [chloroplast] Closed in the default model.

7. 3oxoacyl-acp synthase (c18:0)
   Malonyl-[acyl-carrier protein] + hexadecanoyl-acp => 3-oxo-stearoyl-ACPs + Acyl-carrier protein + CO2  (cytoplasm)
   Genes: KAI7840743.1 or (KAI7839836.1 and KAI7841988.1) or KAI7838733.1 or KAI7840744.1 or KAI7836640.1 or KAI7844434.1 Closed in the default model.

8. serine hydroxymethyltransferase;5,10-methylenetetrahydrofolate:glycine hydroxymethyltransferase_cytoplasm
   L-serine + THF-GLU-N => glycine + METHYLENE-THF-GLU-N + H2O  (cytoplasm)
   Genes: KAI7836287.1 or KAI7844416.1 Closed in the default model.

Subsystem: L-glutamine biosynthesis III